Pathway: Ubiquinone and other terpenoid-quinone biosynthesis - Mannheimia haemolytica USDA-ARS-USMARC-183
KEGG pathway mhq00130
Organism: Mannheimia haemolytica USDA-ARS-USMARC-183 (Prokaryotes > Bacteria > other Gammaproteobacteria > Mannheimia)
Derived from the reference map by orthology, which does not show that the pathway is active here.
Class: Metabolism > Metabolism of cofactors and vitamins

[Menaquinone biosynthesis, chorismate (+ polyprenyl-PP) => menaquinol (module M00116, complete in this genome)]
1. Chorismate <=> Isochorismate (R01717, EC 5.4.4.2). Catalysed by menaquinone-specific isochorismate synthase: D650_7950.
2. Isochorismate => 2-Succinyl-5-enolpyruvyl-6-hydroxy-3-cyclohexene-1-carboxylate. Isochorismate + 2-Oxoglutarate <=> 2-Succinyl-5-enolpyruvyl-6-hydroxy-3-cyclohexene-1-carboxylate + CO2 (R08165, EC 2.2.1.9). Catalysed by 2-succinyl-5-enolpyruvyl-6-hydroxy-3-cyclohexene-1-carboxylate synthase: D650_25210.
3. 2-Succinyl-5-enolpyruvyl-6-hydroxy-3-cyclohexene-1-carboxylate => (1R,6R)-6-Hydroxy-2-succinylcyclohexa-2,4-diene-1-carboxylate. 2-Succinyl-5-enolpyruvyl-6-hydroxy-3-cyclohexene-1-carboxylate <=> (1R,6R)-6-Hydroxy-2-succinylcyclohexa-2,4-diene-1-carboxylate + Pyruvate (R08166, EC 4.2.99.20). Catalysed by 2-succinyl-6-hydroxy-2,4-cyclohexadiene-1-carboxylate synthase: D650_25220.
4. (1R,6R)-6-Hydroxy-2-succinylcyclohexa-2,4-diene-1-carboxylate => 2-Succinylbenzoate. 2-Succinylbenzoate + H2O <=> (1R,6R)-6-Hydroxy-2-succinylcyclohexa-2,4-diene-1-carboxylate (R04031, EC 4.2.1.113). Catalysed by o-succinylbenzoate synthase: D650_19810.
5. 2-Succinylbenzoate => 2-Succinylbenzoyl-CoA. ATP + 2-Succinylbenzoate + CoA <=> AMP + Diphosphate + 2-Succinylbenzoyl-CoA (R04030, EC 6.2.1.26). Catalysed by o-succinylbenzoate---CoA ligase: D650_17120.
6. 2-Succinylbenzoyl-CoA <=> 1,4-Dihydroxy-2-naphthoyl-CoA. 2-Succinylbenzoyl-CoA <=> 1,4-Dihydroxy-2-naphthoyl-CoA + H2O (R07263, EC 4.1.3.36). Catalysed by naphthoate synthase: D650_3770.
7. 1,4-Dihydroxy-2-naphthoyl-CoA => 1,4-Dihydroxy-2-naphthoate. 1,4-Dihydroxy-2-naphthoyl-CoA + H2O <=> 1,4-Dihydroxy-2-naphthoate + CoA (R07262, EC 3.1.2.28). Catalysed by 1,4-dihydroxy-2-naphthoyl-CoA hydrolase: D650_1950.
8. 1,4-Dihydroxy-2-naphthoate + all-trans-Polyprenyl diphosphate => Demethylmenaquinol. all-trans-Polyprenyl diphosphate + 1,4-Dihydroxy-2-naphthoate <=> Demethylmenaquinol + Diphosphate + CO2 (R10757, EC 2.5.1.74). Catalysed by 1,4-dihydroxy-2-naphthoate polyprenyltransferase: D650_23700.
9. Demethylmenaquinol => Menaquinol. Demethylmenaquinol + S-Adenosyl-L-methionine <=> Menaquinol + S-Adenosyl-L-homocysteine (R09736, EC 2.1.1.163). Catalysed by demethylmenaquinone methyltransferase / 2-methoxy-6-polyprenyl-1,4-benzoquinol methylase: D650_3810.

[Ubiquinone biosynthesis, prokaryotes, chorismate (+ polyprenyl-PP) => ubiquinol (module M00117, complete in this genome)]
1. Chorismate <=> 4-Hydroxybenzoate. 4-Hydroxybenzoate + Pyruvate <=> Chorismate (R01302, EC 4.1.3.40). Catalysed by chorismate lyase: D650_900.
2. 4-Hydroxybenzoate + all-trans-Polyprenyl diphosphate => 4-Hydroxy-3-polyprenylbenzoate. all-trans-Polyprenyl diphosphate + 4-Hydroxybenzoate <=> 4-Hydroxy-3-polyprenylbenzoate + Diphosphate (R05000, EC 2.5.1.39). Catalysed by 4-hydroxybenzoate polyprenyltransferase: ubiA (D650_13940).
3. 4-Hydroxy-3-polyprenylbenzoate => 2-Polyprenylphenol. 2-Polyprenylphenol + CO2 <=> 4-Hydroxy-3-polyprenylbenzoate (R04985, EC 4.1.1.98). Catalysed by 4-hydroxy-3-polyprenylbenzoate decarboxylase: D650_5170; flavin prenyltransferase: D650_15440.
4. 2-Polyprenylphenol => 2-Polyprenyl-6-hydroxyphenol. 2-Polyprenylphenol + NADPH + H+ + Oxygen <=> 2-Polyprenyl-6-hydroxyphenol + NADP+ + H2O (R08768, EC 1.14.13.240). Catalysed by 2-polyprenylphenol 6-hydroxylase: D650_6660.
5. 2-Polyprenyl-6-hydroxyphenol => 2-Polyprenyl-6-methoxyphenol. 2-Polyprenyl-6-hydroxyphenol + S-Adenosyl-L-methionine <=> 2-Polyprenyl-6-methoxyphenol + S-Adenosyl-L-homocysteine (R08769, EC 2.1.1.222). Catalysed by 2-polyprenyl-6-hydroxyphenyl methylase / 3-demethylubiquinone-9 3-methyltransferase: D650_20720.
6. 2-Polyprenyl-6-methoxyphenol => 2-Methoxy-6-all-trans-polyprenyl-1,4-benzoquinol. 2-Polyprenyl-6-methoxyphenol + Oxygen <=> 2-Methoxy-6-all-trans-polyprenyl-1,4-benzoquinol + H2O (R12658, EC 1.14.13.-). Catalysed by 2-octaprenyl-6-methoxyphenol hydroxylase: D650_20290.
7. 2-Methoxy-6-all-trans-polyprenyl-1,4-benzoquinol => 5-Methoxy-2-methyl-3-(all-trans-polyprenyl)benzene-1,4-diol. S-Adenosyl-L-methionine + 2-Methoxy-6-all-trans-polyprenyl-1,4-benzoquinol <=> S-Adenosyl-L-homocysteine + 5-Methoxy-2-methyl-3-(all-trans-polyprenyl)benzene-1,4-diol (R09737, EC 2.1.1.201). Catalysed by demethylmenaquinone methyltransferase / 2-methoxy-6-polyprenyl-1,4-benzoquinol methylase: D650_3810.
8. 5-Methoxy-2-methyl-3-(all-trans-polyprenyl)benzene-1,4-diol => 3-Demethylubiquinol. 5-Methoxy-2-methyl-3-(all-trans-polyprenyl)benzene-1,4-diol + Reduced acceptor + Oxygen <=> 3-Demethylubiquinol + Acceptor + H2O (R12067, EC 1.14.99.60). Catalysed by 3-demethoxyubiquinol 3-hydroxylase: ubiF (D650_25430).
9. 3-Demethylubiquinol => Ubiquinol. S-Adenosyl-L-methionine + 3-Demethylubiquinol <=> S-Adenosyl-L-homocysteine + Ubiquinol (R12657, EC 2.1.1.64). Catalysed by 2-polyprenyl-6-hydroxyphenyl methylase / 3-demethylubiquinone-9 3-methyltransferase: D650_20720.

[Further reactions]
- Phylloquinone => Phylloquinol. Phylloquinone + NADH + H+ <=> Phylloquinol + NAD+ (R03816, EC 1.6.5.2). Catalysed by NAD(P)H dehydrogenase (quinone): D650_24740.
- Links 2-Polyprenyl-3-methyl-6-methoxy-1,4-benzoquinone and 2-Polyprenyl-3-methyl-5-hydroxy-6-methoxy-1,4-benzoquinone. 2-Polyprenyl-3-methyl-6-methoxy-1,4-benzoquinone + Reduced acceptor + Oxygen <=> 2-Polyprenyl-3-methyl-5-hydroxy-6-methoxy-1,4-benzoquinone + Acceptor + H2O (R08775, EC 1.14.13.-). Catalysed by 3-demethoxyubiquinol 3-hydroxylase: ubiF.
- Menaquinone => Menaquinol. Menaquinone + H+ + NADH <=> Menaquinol + NAD+ (R02964, EC 1.6.5.2). Catalysed by NAD(P)H dehydrogenase (quinone): D650_24740.
- 2-Polyprenyl-6-methoxyphenol + Oxygen <=> 2-Polyprenyl-6-methoxy-1,4-benzoquinone + H2O (R08773, EC 1.14.13.-). Catalysed by 2-octaprenyl-6-methoxyphenol hydroxylase: D650_20290.
- 2-Polyprenyl-6-methoxy-1,4-benzoquinone + S-Adenosyl-L-methionine <=> 2-Polyprenyl-3-methyl-6-methoxy-1,4-benzoquinone + S-Adenosyl-L-homocysteine (R08774). Catalysed by demethylmenaquinone methyltransferase / 2-methoxy-6-polyprenyl-1,4-benzoquinol methylase: D650_3810.

[Modules complete in this genome]
- Menaquinone biosynthesis, chorismate (+ polyprenyl-PP) => menaquinol (M00116)
- Ubiquinone biosynthesis, prokaryotes, chorismate (+ polyprenyl-PP) => ubiquinol (M00117)
